# Amino sugar and nucleotide sugar metabolism - Aedoeadaptatus ivorii
KEGG pathway piv00520
Organism: Aedoeadaptatus ivorii (Prokaryotes > Bacteria > other Bacillota > Aedoeadaptatus)
Genes are placed on KEGG's reference pathway by orthology. The organism may not use every step.
Class: Metabolism > Glycan biosynthesis and metabolism

UDP-MurNAc biosynthesis, Fru-6P => UDP-MurNAc (module M00995, complete in this genome)
Step 1: D-Fructose 6-phosphate => D-Glucosamine 6-phosphate. L-Glutamine + D-Fructose 6-phosphate <=> L-Glutamate + D-Glucosamine 6-phosphate (R00768, EC 2.6.1.16). Catalysed by glutamine---fructose-6-phosphate transaminase (isomerizing): glmS (NCTC13079_00700).
Step 2: D-Glucosamine 6-phosphate <=> alpha-D-Glucosamine 1-phosphate. alpha-D-Glucosamine 1-phosphate <=> D-Glucosamine 6-phosphate (R02060, EC 5.4.2.10). Catalysed by phosphoglucosamine mutase: glmM (NCTC13079_00258).
Step 3: alpha-D-Glucosamine 1-phosphate => N-Acetyl-alpha-D-glucosamine 1-phosphate. Acetyl-CoA + alpha-D-Glucosamine 1-phosphate <=> CoA + N-Acetyl-alpha-D-glucosamine 1-phosphate (R05332, EC 2.3.1.157). Catalysed by bifunctional UDP-N-acetylglucosamine pyrophosphorylase / glucosamine-1-phosphate N-acetyltransferase: glmU (NCTC13079_00533).
Step 4: N-Acetyl-alpha-D-glucosamine 1-phosphate => UDP-N-acetyl-alpha-D-glucosamine. UTP + N-Acetyl-alpha-D-glucosamine 1-phosphate <=> Diphosphate + UDP-N-acetyl-alpha-D-glucosamine (R00416, EC 2.7.7.23). Catalysed by bifunctional UDP-N-acetylglucosamine pyrophosphorylase / glucosamine-1-phosphate N-acetyltransferase: glmU.
Step 5: UDP-N-acetyl-alpha-D-glucosamine => UDP-N-acetyl-3-(1-carboxyvinyl)-D-glucosamine. Phosphoenolpyruvate + UDP-N-acetyl-alpha-D-glucosamine <=> UDP-N-acetyl-3-(1-carboxyvinyl)-D-glucosamine + Orthophosphate (R00660, EC 2.5.1.7). Catalysed by UDP-N-acetylglucosamine 1-carboxyvinyltransferase: murAA (NCTC13079_00411).
Step 6: UDP-N-acetyl-3-(1-carboxyvinyl)-D-glucosamine => UDP-N-acetylmuramate. UDP-N-acetylmuramate + NAD+ <=> UDP-N-acetyl-3-(1-carboxyvinyl)-D-glucosamine + NADH + H+ (R03191, EC 1.3.1.98). Catalysed by UDP-N-acetylmuramate dehydrogenase: murB (NCTC13079_01392). Alternatively: UDP-N-acetylmuramate + NADP+ <=> UDP-N-acetyl-3-(1-carboxyvinyl)-D-glucosamine + NADPH + H+ (R03192, EC 1.3.1.98). Catalysed by UDP-N-acetylmuramate dehydrogenase: murB.

UDP-Glc biosynthesis, Glc => UDP-Glc (module M00549, partly present)
Step 1: alpha-D-Glucose => alpha-D-Glucose 6-phosphate. ATP + alpha-D-Glucose <=> ADP + alpha-D-Glucose 6-phosphate (R01786, EC 2.7.1.2). Catalysed by glucokinase: nagK (NCTC13079_01195).
Step 2: alpha-D-Glucose 6-phosphate <=> D-Glucose 1-phosphate. D-Glucose 1-phosphate <=> alpha-D-Glucose 6-phosphate (R00959, EC 5.4.2.2). Catalysed by phosphoglucomutase: pgcA (NCTC13079_00971).
Step 3: D-Glucose 1-phosphate <=> UDP-glucose. Reaction R00289. No gene is listed for this step.

Further reactions
* UDP-N-acetyl-alpha-D-glucosamine <=> UDP-N-acetyl-D-mannosamine (R00420, EC 5.1.3.14). Catalysed by UDP-N-acetylglucosamine 2-epimerase (non-hydrolysing): mnaA (NCTC13079_00320).
* alpha-D-Glucose 6-phosphate <=> beta-D-Fructose 6-phosphate (R02740, EC 5.3.1.9). Catalysed by glucose-6-phosphate isomerase: pgi (NCTC13079_01052).
* alpha-D-Glucose 6-phosphate <=> D-Fructose 6-phosphate (R13199, EC 5.3.1.9). Catalysed by glucose-6-phosphate isomerase: pgi.
* D-Glucose 1-phosphate <=> ADP-glucose. ATP + D-Glucose 1-phosphate <=> Diphosphate + ADP-glucose (R00948, EC 2.7.7.27). Catalysed by glucose-1-phosphate adenylyltransferase: glgC_1 (NCTC13079_00166), glgC_2 (NCTC13079_00167).

Modules complete in this genome
* UDP-GlcNAc biosynthesis, prokaryotes, Fru-6P => UDP-GlcNAc (M00909)
* UDP-MurNAc biosynthesis, Fru-6P => UDP-MurNAc (M00995)
